Fatty acid beta-oxidation in Aspergillus violaceofuscus CBS 115571

Class: Lipid metabolism. Proteins placed by automatic annotation (unreviewed entries).

Member: enoyl-CoA hydratase 2 (EC 4.2.1.119); (3R)-hydroxyacyl-CoA dehydrogenase (EC 1.1.1.n12). Genes: BO99DRAFT_398399 (A0A2V5HIS6)
  a (3R)-3-hydroxyacyl-CoA = a (2E)-enoyl-CoA + H2O [RHEA:26526]
  a (3R)-3-hydroxyacyl-CoA + NAD(+) = a 3-oxoacyl-CoA + NADH + H(+) [RHEA:32711]
Other members. Genes: BO99DRAFT_385657 (A0A2V5H4H0)
